Gluconeogenesis in Spiribacter aquaticus

Class: Carbohydrate biosynthesis. Proteins placed by automatic annotation (unreviewed entries).

Member: pyruvate, water dikinase (EC 2.7.9.2). Genes: ppsA (FPL11_09750, A0A557RFK3)
  pyruvate + ATP + H2O = phosphoenolpyruvate + AMP + phosphate + 2 H(+) [RHEA:11364]
Member: glucose-6-phosphate isomerase (EC 5.3.1.9). Genes: pgi (FPL11_05545, A0A557RK40)
  alpha-D-glucose 6-phosphate = beta-D-fructose 6-phosphate [RHEA:11816]
Member: triose-phosphate isomerase (EC 5.3.1.1). Genes: tpiA (FPL11_05055, A0A557RJV7)
  D-glyceraldehyde 3-phosphate = dihydroxyacetone phosphate [RHEA:18585]
